LPS lipid A biosynthesis in Haloechinothrix alba

Class: Bacterial outer membrane biogenesis. Proteins placed by automatic annotation (unreviewed entries).

Member: UDP-N-acetylglucosamine diphosphorylase (EC 2.7.7.23); glucosamine-1-phosphate N-acetyltransferase (EC 2.3.1.157). Genes: glmU (SAMN06265360_102148, A0A238VF62)
  N-acetyl-alpha-D-glucosamine 1-phosphate + UTP + H(+) = UDP-N-acetyl-alpha-D-glucosamine + diphosphate [RHEA:13509]
  alpha-D-glucosamine 1-phosphate + acetyl-CoA = N-acetyl-alpha-D-glucosamine 1-phosphate + CoA + H(+) [RHEA:13725]
